Organism: Selaginella moellendorffii
Source: MapMan bin assignment (PLAZA 5.0)

Component FtsH4/11 (2):
SMO137G0299, SMO364G0495

FtsH3/10 matrix-AAA heterodimers (3):
SMO198G0029, SMO340G0208, SMO367G1022

MapMan bin: Protein homeostasis > proteolysis > metallopeptidase activities > FtsH endopeptidase activities > FtsH mitochondrial protease complexes
Identifier: 19.4.5.8.1
Parent bin: Protein homeostasis > proteolysis > metallopeptidase activities > FtsH endopeptidase activities
Child terms with annotated genes: Protein homeostasis > proteolysis > metallopeptidase activities > FtsH endopeptidase activities > FtsH mitochondrial protease complexes > component FtsH4/11 (2); Protein homeostasis > proteolysis > metallopeptidase activities > FtsH endopeptidase activities > FtsH mitochondrial protease complexes > FtsH3/10 matrix-AAA protease heterodimers (3)
